MapMan bin: Protein biosynthesis > translation initiation > pre-initiation complex (PIC) > eIF2 Met-tRNA binding factor complex > phosphorylation of eIF2-alpha
Species: Ostreococcus lucimarinus
Database: MapMan bin assignment (Mercator4 X4, Ensembl Plants 39)
Identifier: 17.3.1.3.2
Parent bin: Protein biosynthesis > translation initiation > pre-initiation complex (PIC) > eIF2 Met-tRNA binding factor complex
Child terms with annotated genes: Protein biosynthesis > translation initiation > pre-initiation complex (PIC) > eIF2 Met-tRNA binding factor complex > phosphorylation of eIF2-alpha > GCN1 kinase co-activator (ILITHYIA) (1)

Protein biosynthesis > translation initiation > pre-initiation complex (PIC) > eIF2 Met-tRNA binding factor complex > phosphorylation of eIF2-alpha > GCN1 kinase co-activator (ILITHYIA) (1):
OSTLU_81
